N(7)-methylguanine-tRNA biosynthesis in Aliivibrio fischeri ES114

Class: tRNA modification. Proteins placed by automatic annotation (unreviewed entries).

Member: tRNA (guanine(46)-N(7))-methyltransferase (EC 2.1.1.33). Genes: trmB (VF_2589, B1WN01)
  guanosine(46) in tRNA + S-adenosyl-L-methionine = N(7)-methylguanosine(46) in tRNA + S-adenosyl-L-homocysteine [RHEA:42708]
